# Bacterial invasion of epithelial cells - Providencia hangzhouensis
KEGG pathway phag05100
Organism: Providencia hangzhouensis (Prokaryotes > Bacteria > Enterobacteria > Providencia)
The steps and any description are KEGG's general ones. This genome's genes are matched to them by orthology.
Class: Human Diseases > Infectious disease: bacterial

[Genes]
* PZ638_00750: IpaD/SipD/SspD family type III secretion system needle tip protein [K13287]
* sctE (PZ638_00735): type III secretion system translocon subunit SctE [K13285]
